Organism: Aspergillus fumigatus Af293. Proteins placed by automatic annotation (unreviewed entries).

Sub-pathway: L-threonine from L-aspartate
Step 3 of 5: homoserine dehydrogenase (EC 1.1.1.3). Genes: AFUA_3G11640 (Q4WY36)
  L-homoserine + NADP(+) = L-aspartate 4-semialdehyde + NADPH + H(+) [RHEA:15761]
Step 4 of 5: homoserine kinase (EC 2.7.1.39). Genes: AFUA_5G05820 (Q4WTR4)
  L-homoserine + ATP = O-phospho-L-homoserine + ADP + H(+) [RHEA:13985]

Not placed at a step:
Other members. Genes: AFUA_3G08980 (Q4WXC3)

Pathway: L-threonine biosynthesis (amino-acid biosynthesis) in Aspergillus fumigatus Af293.
